L-valine degradation in Paralteromonas sediminis

Class: Amino-acid degradation. Proteins placed by automatic annotation (unreviewed entries).

Member: 3-hydroxyisobutyrate dehydrogenase (EC 1.1.1.31). Genes: mmsB (DRW07_08525, A0A3N5Y8R6)
  3-hydroxy-2-methylpropanoate + NAD(+) = 2-methyl-3-oxopropanoate + NADH + H(+) [RHEA:17681]
